Organism: Coffea canephora
Source: MapMan bin assignment (PLAZA 5.0)

Patterning factor (1):
Cc06_g01690

Patterning factor (1):
Cc11_g14910

Primexine deposition factor (1):
Cc06_g00470

MapMan bin: Cell wall organisation > sporopollenin > exine wall formation
Identifier: 21.8.3
Parent bin: Cell wall organisation > sporopollenin
Child terms with annotated genes: Cell wall organisation > sporopollenin > exine wall formation > exine patterning factor (DEX1) (1); Cell wall organisation > sporopollenin > exine wall formation > exine patterning factor (NEF1) (1); Cell wall organisation > sporopollenin > exine wall formation > primexine deposition factor (NPU) (1)
